Redox homeostasis > ascorbate-based redox regulation > cyt-b561 electron shuttle hemoprotein (CYBASC)
Cardamine hirsuta, MapMan bin assignment (PLAZA 5.0)

Identifier: 10.5.5
Parent bin: Redox homeostasis > ascorbate-based redox regulation

Genes assigned to this bin (5):
CARHR015260, CARHR025830, CARHR214070, CARHR232990, CARHR265250
